RNA polymerase - Metallosphaera sedula DSM 5348
KEGG pathway mse03020
Organism: Metallosphaera sedula DSM 5348 (Prokaryotes > Archaea > Thermoproteota > Metallosphaera)
The steps and any description are KEGG's general ones. This genome's genes are matched to them by orthology.
Class: Genetic Information Processing > Transcription

[Genes]
  Msed_0033: DNA-directed RNA polymerase, subunit B' / DNA-directed RNA polymerase, subunit B' [K13798; EC 2.7.7.6]
  Msed_0034: DNA-directed RNA polymerase, subunit A' [K03041; EC 2.7.7.6]
  Msed_0035: DNA-directed RNA polymerase, subunit A' [K03042; EC 2.7.7.6]
  Msed_2145: DNA-directed RNA polymerase, subunit D [K03047; EC 2.7.7.6]
  Msed_1862: DNA-directed RNA polymerase, subunit L [K03056; EC 2.7.7.6]
  Msed_2241: DNA-directed RNA polymerase, subunit E' [K03049; EC 2.7.7.6]
  Msed_0062: DNA-directed RNA polymerase, subunit F [K03051; EC 2.7.7.6]
  Msed_2270: hypothetical protein [K03052; EC 2.7.7.6]
  Msed_0032: DNA-directed RNA polymerase, subunit H [K03053; EC 2.7.7.6]
  Msed_1673: DNA-directed RNA polymerase, subunit K [K03055; EC 2.7.7.6]
  Msed_2141: DNA-directed RNA polymerase, subunit N [K03058; EC 2.7.7.6]
  Msed_2211: DNA-directed RNA polymerase, subunit P [K03059; EC 2.7.7.6]
  Msed_0052: hypothetical protein [K00960; EC 2.7.7.6]
